N-Glycan biosynthesis - Larus michahellis (yellow-legged gull)
KEGG pathway lmic00510
Organism: Larus michahellis (yellow-legged gull) (Eukaryotes > Animals > Birds > other Neoaves)
Projected from a reference pathway through KEGG orthologs, so not all of it need apply to this organism.
Only part of this genome's gene assignments is listed here.
Class: Metabolism > Glycan biosynthesis and metabolism

N-glycan biosynthesis, complex type (module M00075, complete in this genome):
(1) (GlcNAc)3 (Man)5 (Asn)1 => (GlcNAc)3 (Man)3 (Asn)1. G00013 + 2 H2O <=> G00014 + 2 alpha-D-Mannose (R05984, EC 3.2.1.114). Catalysed by alpha-mannosidase II: MAN2A1 (141736098), MAN2A2 (141748508).
(2) (GlcNAc)3 (Man)3 (Asn)1 => (GlcNAc)4 (Man)3 (Asn)1. UDP-N-acetyl-D-glucosamine + G00014 <=> UDP + G00015 (R05985, EC 2.4.1.143). Catalysed by alpha-1,6-mannosyl-glycoprotein beta-1,2-N-acetylglucosaminyltransferase: MGAT2 (141742111).
(3) (GlcNAc)4 (Man)3 (Asn)1 => (GlcNAc)5 (Man)3 (Asn)1. UDP-N-acetyl-D-glucosamine + G00015 <=> UDP + G00019 (R05986, EC 2.4.1.144). Catalysed by beta-1,4-mannosyl-glycoprotein beta-1,4-N-acetylglucosaminyltransferase: MGAT3 (141740232).
(4) From the product of step 2: (GlcNAc)4 (Man)3 (Asn)1 => (GlcNAc)5 (Man)3 (Asn)1. UDP-N-acetyl-D-glucosamine + G00015 <=> UDP + G00020 (R05987, EC 2.4.1.145). Catalysed by alpha-1,3-mannosylglycoprotein beta-1,4-N-acetylglucosaminyltransferase A/B: MGAT4D (141743713), MGAT4B (141749761), MGAT4A (141751652).
(5) (GlcNAc)5 (Man)3 (Asn)1 => (GlcNAc)6 (Man)3 (Asn)1. UDP-N-acetyl-D-glucosamine + G00020 <=> UDP + G00021 (R05991, EC 2.4.1.155). Catalysed by alpha-1,3(6)-mannosylglycoprotein beta-1,6-N-acetyl-glucosaminyltransferase: MGAT5 (141746473); mannosyl alpha-1,6-glycoprotein beta-1,6-N-acetyl-glucosaminyltransferase, isozyme B: MGAT5B (141751298).
(6) (GlcNAc)6 (Man)3 (Asn)1 => (GlcNAc)7 (Man)3 (Asn)1. UDP-N-acetyl-D-glucosamine + G00021 <=> UDP + G00022 (R05992, EC 2.4.1.201). Catalysed by alpha-1,3-mannosylglycoprotein beta-1,4-N-acetylglucosaminyltransferase C: 141733814, MGAT4C (141738715).
(7) From the product of step 2: (GlcNAc)4 (Man)3 (Asn)1 => Core fucose. GDP-L-fucose + G00015 <=> GDP + Core fucose (R05988, EC 2.4.1.68). Catalysed by glycoprotein 6-alpha-L-fucosyltransferase: FUT8 (141742344).
(8) Core fucose => (Gal)2 (GlcNAc)4 (LFuc)1 (Man)3 (Asn)1. 2 UDP-D-galactose + Core fucose <=> 2 UDP + G00017 (R05989, EC 2.4.1.38). Catalysed by beta-1,4-galactosyltransferase 1: B4GALT1 (141736108); beta-1,4-galactosyltransferase 2: B4GALT2 (141747097); beta-1,4-galactosyltransferase 3: B4GALT3 (141734648), 141746177.
(9) (Gal)2 (GlcNAc)4 (LFuc)1 (Man)3 (Asn)1 => DS 3. 2 CMP-N-acetylneuraminate + G00017 <=> 2 CMP + DS 3 (R05990, EC 2.4.3.1). Catalysed by beta-galactoside alpha-2,6-sialyltransferase (sialyltransferase 1): ST6GAL1 (141745056).

N-glycan precursor trimming (module M00073, complete in this genome):
(1) (Glc)3 (GlcNAc)2 (Man)9 (Asn)1 => (Glc)2 (GlcNAc)2 (Man)9 (Asn)1. H2O + G00009 <=> beta-D-Glucose + G00171 (R05979, EC 3.2.1.106). Catalysed by mannosyl-oligosaccharide glucosidase: MOGS (141743277).
(2) (Glc)2 (GlcNAc)2 (Man)9 (Asn)1 => (Glc)1 (GlcNAc)2 (Man)9 (Asn)1. H2O + G00171 <=> D-Glucose + G00010 (R05980, EC 3.2.1.207). Catalysed by mannosyl-oligosaccharide alpha-1,3-glucosidase: GANAB (141735339).
(3) (Glc)1 (GlcNAc)2 (Man)9 (Asn)1 => (GlcNAc)2 (Man)9 (Asn)1. H2O + G00010 <=> D-Glucose + G00011 (R05981, EC 3.2.1.207). Catalysed by mannosyl-oligosaccharide alpha-1,3-glucosidase: GANAB.
(4) (GlcNAc)2 (Man)9 (Asn)1 => (GlcNAc)2 (Man)8 (Asn)1. H2O + G00011 <=> D-Mannose + G10694 (R06722, EC 3.2.1.209). Catalysed by endoplasmic reticulum Man9GlcNAc2 1,2-alpha-mannosidase: MAN1B1 (141751825).
(5) (GlcNAc)2 (Man)8 (Asn)1 => (GlcNAc)2 (Man)5 (Asn)1. G10694 + 3 H2O <=> G00012 + 3 D-Mannose (R12479, EC 3.2.1.113). Catalysed by mannosyl-oligosaccharide alpha-1,2-mannosidase: MAN1C1 (141733053), MAN1A1 (141741037), MAN1A2 (141745460).

N-glycan precursor biosynthesis (module M00055, partly present):
(1) Dolichyl phosphate => N-Acetyl-D-glucosaminyldiphosphodolichol. Reaction R05969.
(2) N-Acetyl-D-glucosaminyldiphosphodolichol => N,N'-Chitobiosyldiphosphodolichol. UDP-N-acetyl-D-glucosamine + N-Acetyl-D-glucosaminyldiphosphodolichol <=> UDP + N,N'-Chitobiosyldiphosphodolichol (R05970, EC 2.4.1.141). Catalysed by beta-1,4-N-acetylglucosaminyltransferase: ALG13 (141749076).
(3) N,N'-Chitobiosyldiphosphodolichol => (GlcNAc)2 (Man)1 (PP-Dol)1. GDP-D-mannose + N,N'-Chitobiosyldiphosphodolichol <=> GDP + G00003 (R05972, EC 2.4.1.142). Catalysed by beta-1,4-mannosyltransferase: ALG1 (141747921).
(4) (GlcNAc)2 (Man)1 (PP-Dol)1 => (GlcNAc)2 (Man)2 (PP-Dol)1. GDP-D-mannose + G00003 <=> GDP + G00004 (R05973, EC 2.4.1.132). Catalysed by alpha-1,3/alpha-1,6-mannosyltransferase: ALG2 (141738393).
(5) (GlcNAc)2 (Man)2 (PP-Dol)1 => (GlcNAc)2 (Man)3 (PP-Dol)1. GDP-D-mannose + G00004 <=> GDP + G00005 (R06238, EC 2.4.1.257). Catalysed by alpha-1,3/alpha-1,6-mannosyltransferase: ALG2.
(6) (GlcNAc)2 (Man)3 (PP-Dol)1 => (GlcNAc)2 (Man)4 (PP-Dol)1. G00005 + GDP-D-mannose <=> G10526 + GDP (R06127, EC 2.4.1.131). Catalysed by alpha-1,2-mannosyltransferase: ALG11 (141734599).
(7) (GlcNAc)2 (Man)4 (PP-Dol)1 => (GlcNAc)2 (Man)5 (PP-Dol)1. G10526 + GDP-D-mannose <=> G00006 + GDP (R06128, EC 2.4.1.131). Catalysed by alpha-1,2-mannosyltransferase: ALG11.
(8) (GlcNAc)2 (Man)5 (PP-Dol)1 => (GlcNAc)2 (Man)6 (PP-Dol)1. Dolichyl phosphate D-mannose + G00006 <=> Dolichyl phosphate + G10595 (R06258, EC 2.4.1.258). Catalysed by alpha-1,3-mannosyltransferase: ALG3 (141744534).
(9) (GlcNAc)2 (Man)6 (PP-Dol)1 => (GlcNAc)2 (Man)7 (PP-Dol)1. Dolichyl phosphate D-mannose + G10595 <=> Dolichyl phosphate + G10596 (R06259, EC 2.4.1.259). Catalysed by alpha-1,2-mannosyltransferase: ALG9 (141732396).
(10) (GlcNAc)2 (Man)7 (PP-Dol)1 => (GlcNAc)2 (Man)8 (PP-Dol)1. Dolichyl phosphate D-mannose + G10596 <=> Dolichyl phosphate + G10597 (R06260, EC 2.4.1.260). Catalysed by alpha-1,6-mannosyltransferase: ALG12 (141743750).
(11) (GlcNAc)2 (Man)8 (PP-Dol)1 => (GlcNAc)2 (Man)9 (PP-Dol)1. Dolichyl phosphate D-mannose + G10597 <=> Dolichyl phosphate + G00007 (R06261, EC 2.4.1.261). Catalysed by alpha-1,2-mannosyltransferase: ALG9.
(12) From the substrate of step 1: Dolichyl phosphate => Dolichyl beta-D-glucosyl phosphate. UDP-glucose + Dolichyl phosphate <=> UDP + Dolichyl beta-D-glucosyl phosphate (R01005, EC 2.4.1.117). Catalysed by dolichyl-phosphate beta-glucosyltransferase: ALG5 (141734975).
(13) Dolichyl beta-D-glucosyl phosphate + (GlcNAc)2 (Man)9 (PP-Dol)1 => (Glc)1 (GlcNAc)2 (Man)9 (PP-Dol)1. Dolichyl D-glucosyl phosphate + G00007 <=> Dolichyl phosphate + G10598 (R06262, EC 2.4.1.267). Catalysed by alpha-1,3-glucosyltransferase: ALG6 (141747659).
(14) (Glc)1 (GlcNAc)2 (Man)9 (PP-Dol)1 => (Glc)2 (GlcNAc)2 (Man)9 (PP-Dol)1. Dolichyl D-glucosyl phosphate + G10598 <=> Dolichyl phosphate + G10599 (R06263, EC 2.4.1.265). Catalysed by alpha-1,3-glucosyltransferase: ALG8 (141737536).
(15) (Glc)2 (GlcNAc)2 (Man)9 (PP-Dol)1 => (Glc)3 (GlcNAc)2 (Man)9 (PP-Dol)1. Dolichyl D-glucosyl phosphate + G10599 <=> Dolichyl phosphate + G00008 (R06264, EC 2.4.1.256). Catalysed by alpha-1,2-glucosyltransferase: ALG10 (141742277).

Further reactions:
* (Glc)3 (GlcNAc)2 (Man)9 (PP-Dol)1 + Protein asparagine => Dolichyl diphosphate + (Glc)3 (GlcNAc)2 (Man)9 (Asn)1. Protein asparagine + G00008 <=> Dolichyl diphosphate + G00009 (R05976, EC 2.4.99.18). Catalysed by dolichyl-diphosphooligosaccharide---protein glycosyltransferase subunit 4: OST4 (141741483); dolichyl-diphosphooligosaccharide---protein glycosyltransferase: STT3A (141732377), STT3B (141738921); dolichyl-diphosphooligosaccharide---protein glycosyltransferase subunit 1 (ribophorin I): RPN1 (141749291); dolichyl-diphosphooligosaccharide---protein glycosyltransferase subunit 2 (ribophorin II): RPN2 (141750183); dolichyl-diphosphooligosaccharide---protein glycosyltransferase subunit DDOST/WBP1: DDOST (141732141); dolichyl-diphosphooligosaccharide---protein glycosyltransferase subunit MAGT1/TUSC3: TUSC3 (141743595), MAGT1 (141748406); oligosaccharyltransferase complex subunit OSTC: OSTC (141744096); transmembrane protein 258: TMEM258 (141742971); dolichyl-diphosphooligosaccharide--protein glycosyltransferase subunit KCP2: KRTCAP2 (141734579).
* Dolichol => Dolichyl phosphate. CTP + Dolichol <=> CDP + Dolichyl phosphate (R01018, EC 2.7.1.108). Catalysed by dolichol kinase: DOLK (141751742).
* GDP-mannose + Dolichyl phosphate => Dolichyl phosphate D-mannose. GDP-mannose + Dolichyl phosphate <=> GDP + Dolichyl phosphate D-mannose (R01009, EC 2.4.1.83). Catalysed by dolichol phosphate-mannose biosynthesis regulatory protein: DPM2 (141751509); dolichol-phosphate mannosyltransferase subunit 3: DPM3 (141734534).
* (GlcNAc)2 (Man)5 (Asn)1 => (GlcNAc)3 (Man)5 (Asn)1. UDP-N-acetyl-D-glucosamine + G00012 <=> UDP + G00013 (R05983, EC 2.4.1.101). Catalysed by alpha-1,3-mannosyl-glycoprotein beta-1,2-N-acetylglucosaminyltransferase: MGAT1 (141735160).
* Dolichyl diphosphate => Dolichyl phosphate. Dolichyl diphosphate + H2O <=> Dolichyl phosphate + Orthophosphate (R01004, EC 3.6.1.43). Catalysed by dolichyldiphosphatase: DOLPP1 (141751540).
* Polyprenol => Dolichol. Dolichol + NADP+ <=> Polyprenol + NADPH + H+ (R12299, EC 1.3.1.94). Catalysed by 3-oxo-5-alpha-steroid 4-dehydrogenase 3 / polyprenol reductase: SRD5A3 (141743576).
* Polyprenol => ditrans,polycis-Polyprenal. Polyprenol + NAD+ <=> ditrans,polycis-Polyprenal + NADH + H+ (R13402, EC 1.1.1.441). Catalysed by polyprenol dehydrogenase [NAD(P)H]: DHRSX (141751091).
* ditrans,polycis-Polyprenal => Dolichal. Dolichal + NADP+ <=> ditrans,polycis-Polyprenal + NADPH + H+ (R13444, EC 1.3.1.94). Catalysed by 3-oxo-5-alpha-steroid 4-dehydrogenase 3 / polyprenol reductase: SRD5A3.
* Dolichal => Dolichol. Dolichol + NADP+ <=> Dolichal + NADPH + H+ (R13403, EC 1.1.1.441). Catalysed by polyprenol dehydrogenase [NAD(P)H]: DHRSX.

Interactions and regulation (reference wiring, genes placed by orthology):
* Key: -> activation, -| inhibition, => induced expression, =| repressed expression, --- binding, -+- dissociation, ..> indirect effect, -/- lost interaction, ... state change.
* MAN1B1 is linked to MAN1C1/MAN1A1/MAN1A2 (relation type not given)
* MAN1C1/MAN1A1/MAN1A2 is linked to MGAT1 (relation type not given)

Other genes on the map:
* ST6GAL2 (141732061): beta-galactoside alpha-2,6-sialyltransferase (sialyltransferase 2) [K00779; EC 2.4.3.1]

Modules complete in this genome:
* N-glycan precursor trimming (M00073)
* N-glycan biosynthesis, complex type (M00075)
